# Polyamine metabolism > polyamine degradation > FAD-dependent polyamine oxidase activities > peroxisomal polyamine oxidase (PAO2/3/4)

Organism: Triticum dicoccoides
Source: MapMan bin assignment (PLAZA 5.0)

Genes assigned to this bin (6):
- LOC119356520 (polyamine oxidase 3)
- LOC119357039 (polyamine oxidase 5)
- LOC119357042 (polyamine oxidase 4)
- LOC119365716 (polyamine oxidase 3-like)
- LOC119366305 (polyamine oxidase 5-like)
- LOC119366306 (polyamine oxidase 4-like)

Identifier: 8.5.2.2
Parent bin: Polyamine metabolism > polyamine degradation > FAD-dependent polyamine oxidase activities
